Fatty Acid Metabolism in Cryobacterium flavum CGMCC 1 11215
Subsystem of EMBL GEMs Cryobacterium flavum CGMCC 1 11215, a genome-scale metabolic model of Cryobacterium flavum CGMCC 1 11215. It holds 3 reactions and 1 gene.
The model file names no subsystems; reactions are grouped by the subsystem or pathway that their identifiers have in BiGG, VMH, KEGG or MetaCyc, so a group may be only a fragment of its pathway.

reaction | equation | compartment | EC | gene rule | PMID
FAO3: Fatty acid oxidation (octadecanoate) | ATP + 9 Coenzyme A + 8 Flavin adenine dinucleotide oxidized + 8 H2O + 8 Nicotinamide adenine dinucleotide + Octadecanoate (n-C18:0) → 9 Acetyl-CoA + AMP + 8 Flavin adenine dinucleotide reduced + 8 H+ + 8 Nicotinamide adenine dinucleotide - reduced + Diphosphate | cytosol | - | - | -
FAS120: Fatty acid synthase  n C120 | Decanoate (n-C10:0) + 3 H+ + Malonyl-CoA + 2 Nicotinamide adenine dinucleotide phosphate - reduced → CO2 + Coenzyme A + Dodecanoate (n-C12:0) + H2O + 2 Nicotinamide adenine dinucleotide phosphate | cytosol | 2.3.1.85 | - | -
FAS140: Fatty acid synthase  n C140 | Dodecanoate (n-C12:0) + 3 H+ + Malonyl-CoA + 2 Nicotinamide adenine dinucleotide phosphate - reduced → CO2 + Coenzyme A + H2O + 2 Nicotinamide adenine dinucleotide phosphate + Tetradecanoate (n-C14:0) | cytosol | 2.3.1.85 | WP_092342236.1 | -